A KEGG organism pathway
Organism: Actinoplanes sichuanensis (Prokaryotes > Bacteria > Actinomycetota > Actinoplanes)
The steps and any description are KEGG's general ones. This genome's genes are matched to them by orthology.

[Reactions]
3,4-Dihydroxybenzoate => 4-Carboxy-2-hydroxymuconate semialdehyde. 3,4-Dihydroxybenzoate + Oxygen <=> 4-Carboxy-2-hydroxymuconate semialdehyde (R01632, EC 1.13.11.8). Catalysed by protocatechuate 4,5-dioxygenase, beta chain: Q0Z83_016290.
4-Nitrophenol => p-Benzoquinone. p-Benzoquinone + Nitrite + NADP+ + H2O <=> 4-Nitrophenol + Oxygen + NADPH + H+ (R05258, EC 1.14.13.167). Catalysed by 4-nitrocatechol/4-nitrophenol 4-monooxygenase: Q0Z83_043270.
4-Hydroxybenzaldehyde => 4-Hydroxybenzoate. 4-Hydroxybenzaldehyde + NAD+ + H2O <=> 4-Hydroxybenzoate + NADH + H+ (R01293, EC 1.2.1.28). Catalysed by benzaldehyde dehydrogenase (NAD): Q0Z83_035600.
4-Hydroxyphenylglyoxylate => 4-Hydroxybenzaldehyde. 4-Hydroxyphenylglyoxylate <=> 4-Hydroxybenzaldehyde + CO2 (R02672, EC 4.1.1.7). Catalysed by benzoylformate decarboxylase: mdlC (Q0Z83_006380), Q0Z83_055190.
Parathion => Paraoxon. Parathion + [Reduced NADPH---hemoprotein reductase] + Oxygen <=> Paraoxon + [Oxidized NADPH---hemoprotein reductase] + Sulfur + H2O (R05259, EC 1.14.14.1). Catalysed by cytochrome P450 / NADPH-cytochrome P450 reductase: Q0Z83_107350, cypB (Q0Z83_038190).
alpha-Oxo-benzeneacetic acid => Benzaldehyde. alpha-Oxo-benzeneacetic acid <=> Benzaldehyde + CO2 (R01764, EC 4.1.1.7). Catalysed by benzoylformate decarboxylase: mdlC, Q0Z83_055190.
Benzaldehyde => Benzoate. Benzaldehyde + NAD+ + H2O <=> Benzoate + NADH + H+ (R01419, EC 1.2.1.28). Catalysed by benzaldehyde dehydrogenase (NAD): Q0Z83_035600.
Phenol => 4-Hydroxybenzoate. 4-Hydroxybenzoate <=> Phenol + CO2 (R01238, EC 4.1.1.61). Catalysed by flavin prenyltransferase: Q0Z83_085980.
Crotonoyl-CoA => (S)-3-Hydroxybutanoyl-CoA. (S)-3-Hydroxybutanoyl-CoA <=> Crotonoyl-CoA + H2O (R03026, EC 4.2.1.17). Catalysed by enoyl-CoA hydratase: Q0Z83_098420.
Thiobenzamide => Thiobenzamide S-oxide. Thiobenzamide + Oxygen + NADPH + H+ <=> Thiobenzamide S-oxide + NADP+ + H2O (R07836, EC 1.14.13.-). Catalysed by monooxygenase: Q0Z83_033000, Q0Z83_057640.
Thiobenzamide S-oxide => Thiobenzamide S,S-dioxide. Thiobenzamide S-oxide + NADPH + H+ + Oxygen <=> Thiobenzamide S,S-dioxide + NADP+ + H2O (R07837, EC 1.14.13.-). Catalysed by monooxygenase: Q0Z83_033000, Q0Z83_057640.
Benzamide => Benzoate. Benzamide + H2O <=> Benzoate + Ammonia (R05590, EC 3.5.1.4). Catalysed by amidase: Q0Z83_002300, Q0Z83_024910, Q0Z83_080020.
3-O-Methylgallate => 2-Pyrone-4,6-dicarboxylate. 3-O-Methylgallate + Oxygen <=> 2-Pyrone-4,6-dicarboxylate + Methanol (R04280, EC 1.13.11.8). Catalysed by protocatechuate 4,5-dioxygenase, beta chain: Q0Z83_016290.
Gallate => (1E)-4-Oxobut-1-ene-1,2,4-tricarboxylate. Gallate + Oxygen <=> (1E)-4-Oxobut-1-ene-1,2,4-tricarboxylate (R09565, EC 1.13.11.8). Catalysed by protocatechuate 4,5-dioxygenase, beta chain: Q0Z83_016290.
3-O-Methylgallate => 4-Carboxy-2-hydroxy-6-methoxy-6-oxohexa-2,4-dienoate. 3-O-Methylgallate + Oxygen <=> 4-Carboxy-2-hydroxy-6-methoxy-6-oxohexa-2,4-dienoate (R09272, EC 1.13.11.8). Catalysed by protocatechuate 4,5-dioxygenase, beta chain: Q0Z83_016290.

Name of this pathway: Aminobenzoate degradation - Actinoplanes sichuanensis
KEGG pathway asic00627
Class: Metabolism > Xenobiotics biodegradation and metabolism
